A KEGG organism pathway
Organism: Thermosynechococcus sp. NK55 (Prokaryotes > Bacteria > Cyanobacteriota > Thermosynechococcus)
The steps and any description are KEGG's general ones. This genome's genes are matched to them by orthology.

[Reaction sequence 1]
Step 1: D-Fructose 6-phosphate <=> D-Mannose 6-phosphate. D-Mannose 6-phosphate <=> D-Fructose 6-phosphate (R00772, EC 5.3.1.8). Catalysed by mannose-1-phosphate guanylyltransferase / mannose-6-phosphate isomerase: rfbM (NK55_09405).
Step 2: D-Mannose 6-phosphate <=> D-Mannose 1-phosphate (R01818, EC 5.4.2.8). Catalysed by mannose-1-phosphate guanylyltransferase / phosphomannomutase: NK55_07005.
Step 3: D-Mannose 1-phosphate => GDP-mannose. GTP + D-Mannose 1-phosphate <=> Diphosphate + GDP-mannose (R00885, EC 2.7.7.13). Catalysed by mannose-1-phosphate guanylyltransferase: NK55_00035; mannose-1-phosphate guanylyltransferase / mannose-6-phosphate isomerase: rfbM; mannose-1-phosphate guanylyltransferase / phosphomannomutase: NK55_07005.

[Reaction sequence 2]
Step 1: GDP-mannose => GDP-4-dehydro-6-deoxy-D-mannose. GDP-mannose <=> GDP-4-dehydro-6-deoxy-D-mannose + H2O (R00888, EC 4.2.1.47). Catalysed by GDPmannose 4,6-dehydratase: gmd (NK55_01530).
Step 2: GDP-4-dehydro-6-deoxy-D-mannose => GDP-L-fucose. GDP-L-fucose + NADP+ <=> GDP-4-dehydro-6-deoxy-D-mannose + NADPH + H+ (R05692, EC 1.1.1.271). Catalysed by GDP-L-fucose synthase: wcaG (NK55_01535).

[Further reactions]
* D-Fructose => D-Fructose 6-phosphate. ATP + D-Fructose <=> ADP + D-Fructose 6-phosphate (R00760, EC 2.7.1.4). Catalysed by fructokinase: NK55_02580.
* D-Fructose 6-phosphate => D-Fructose 1,6-bisphosphate. ATP + D-Fructose 6-phosphate <=> ADP + D-Fructose 1,6-bisphosphate (R00756, EC 2.7.1.11). Catalysed by ATP-dependent phosphofructokinase / diphosphate-dependent phosphofructokinase: pfk (NK55_03165).
* D-Fructose 1,6-bisphosphate => D-Fructose 6-phosphate. D-Fructose 1,6-bisphosphate + H2O <=> D-Fructose 6-phosphate + Orthophosphate (R00762, EC 3.1.3.11). Catalysed by fructose-1,6-bisphosphatase I: fbp (NK55_11715).
* D-Fructose 6-phosphate <=> D-Fructose 1,6-bisphosphate. Diphosphate + D-Fructose 6-phosphate <=> Orthophosphate + D-Fructose 1,6-bisphosphate (R00764, EC 2.7.1.90). Catalysed by ATP-dependent phosphofructokinase / diphosphate-dependent phosphofructokinase: pfk.
* D-Fructose 1,6-bisphosphate <=> D-Glyceraldehyde 3-phosphate. D-Fructose 1,6-bisphosphate <=> Glycerone phosphate + D-Glyceraldehyde 3-phosphate (R01068, EC 4.1.2.13). Catalysed by fructose-bisphosphate aldolase, class II: fbaA (NK55_03565).
* D-Glyceraldehyde 3-phosphate <=> Glycerone phosphate (R01015, EC 5.3.1.1). Catalysed by triosephosphate isomerase (TIM): tpiA (NK55_11410).
* D-Fructose 1-phosphate <=> Glycerone phosphate + D-Glyceraldehyde (R02568, EC 4.1.2.13). Catalysed by fructose-bisphosphate aldolase, class II: fbaA.
* D-Sorbitol <=> D-Fructose. D-Sorbitol + NAD+ <=> D-Fructose + NADH + H+ (R00875, EC 1.1.1.14). Catalysed by L-iditol 2-dehydrogenase: NK55_02635, gutB (NK55_11430).

This pathway is Fructose and mannose metabolism - Thermosynechococcus sp. NK55.
KEGG pathway thn00051
Class: Metabolism > Carbohydrate metabolism

[Modules complete in this genome]
* GDP-L-Fuc biosynthesis, GDP-Man => GDP-L-Fuc (M01016)
* GDP-Man biosynthesis, Fru-6P => GDP-Man (M01000)
